Organism: Sphingomonas adhaesiva. Proteins placed by automatic annotation (unreviewed entries).

Sub-pathway: (S)-dihydroorotate from bicarbonate
Step 1 of 3: carbamoyl-phosphate synthase (glutamine-hydrolyzing) (EC 6.3.5.5); glutaminase (EC 3.5.1.2). Genes: carA (COA07_00560, A0A2A4I975)
  hydrogencarbonate + L-glutamine + 2 ATP + H2O = carbamoyl phosphate + L-glutamate + 2 ADP + phosphate + 2 H(+) [RHEA:18633]
  L-glutamine + H2O = L-glutamate + NH4(+) [RHEA:15889]
Step 1 of 3: carbamoyl-phosphate synthase (glutamine-hydrolyzing) (EC 6.3.5.5); carbamoyl-phosphate synthase (ammonia) (EC 6.3.4.16). Genes: carB (COA07_00565, A0A2A4IBL3)
  hydrogencarbonate + L-glutamine + 2 ATP + H2O = carbamoyl phosphate + L-glutamate + 2 ADP + phosphate + 2 H(+) [RHEA:18633]
  hydrogencarbonate + NH4(+) + 2 ATP = carbamoyl phosphate + 2 ADP + phosphate + 2 H(+) [RHEA:18029]
Step 2 of 3: aspartate carbamoyltransferase (EC 2.1.3.2). Genes: pyrB (COA07_03585, A0A2A4ID27)
  carbamoyl phosphate + L-aspartate = N-carbamoyl-L-aspartate + phosphate + H(+) [RHEA:20013]

Sub-pathway: orotate from (S)-dihydroorotate (quinone route)
Step 1 of 1: dihydroorotate dehydrogenase (quinone) (EC 1.3.5.2). Genes: COA07_10570 (A0A2A4I8V9)
  (S)-dihydroorotate + a quinone = orotate + a quinol [RHEA:30187]

Sub-pathway: UMP from orotate
Step 1 of 2: orotate phosphoribosyltransferase (EC 2.4.2.10). Genes: pyrE (COA07_13655, A0A2A4I3W3)
  orotidine 5'-phosphate + diphosphate = orotate + 5-phospho-alpha-D-ribose 1-diphosphate [RHEA:10380]
Step 2 of 2: orotidine-5'-phosphate decarboxylase (EC 4.1.1.23). Genes: pyrF (COA07_01375, A0A2A4IAX3)
  orotidine 5'-phosphate + H(+) = UMP + CO2 [RHEA:11596]

Pathway: UMP biosynthesis via de novo pathway (pyrimidine metabolism) in Sphingomonas adhaesiva.
